MapMan bin: RNA processing > RNA export > TREX/THO ribonucleoparticle (RNP) trafficking complex > THO subcomplex > component THOC2/Tho2
Species: Solanum lycopersicum
Database: MapMan bin assignment (MapMan store resource 539)
Identifier: 16.3.2.1.2
Parent bin: RNA processing > RNA export > TREX/THO ribonucleoparticle (RNP) trafficking complex > THO subcomplex

Genes assigned to this bin (1):
- LOC101261518 (THO complex subunit 2)
